MapMan bin: Coenzyme metabolism > iron-sulfur cluster assembly machinery > cytosolic CIA system > assembly phase > electron donor complex
Species: Tripterygium wilfordii
Database: MapMan bin assignment (PLAZA 5.0)
Identifier: 7.11.3.1.1
Parent bin: Coenzyme metabolism > iron-sulfur cluster assembly machinery > cytosolic CIA system > assembly phase
Child terms with annotated genes: Coenzyme metabolism > iron-sulfur cluster assembly machinery > cytosolic CIA system > assembly phase > electron donor complex > component DRE2 (2); Coenzyme metabolism > iron-sulfur cluster assembly machinery > cytosolic CIA system > assembly phase > electron donor complex > component TAH18 (1)

Coenzyme metabolism > iron-sulfur cluster assembly machinery > cytosolic CIA system > assembly phase > electron donor complex > component DRE2 (2):
TWI53G1744, TWI77G0411

Coenzyme metabolism > iron-sulfur cluster assembly machinery > cytosolic CIA system > assembly phase > electron donor complex > component TAH18 (1):
TWI74G0592
